AGORA2 Ruminococcus lactaris ATCC 29176: Glyoxylate and dicarboxylate metabolism
Organism: Ruminococcus lactaris ATCC 29176
6 reactions and 8 genes.

1. Glyoxylate Oxidase (GLXO1)
   glyoxylate + Water + Nicotinamide adenine dinucleotide → 2 proton + Nicotinamide adenine dinucleotide - reduced + oxalate(2-)  (cytosol)
   Genes: 471875.6.peg.1194
   MetaNetX MNXR100304

2. lacaldehyde reductase (S-propane-1,2-diol forming) (LCARS), EC 1.1.1.77
   proton + (S)-lactaldehyde + Nicotinamide adenine dinucleotide - reduced ⇌ (S)-propane-1,2-diol + Nicotinamide adenine dinucleotide  (cytosol)
   Genes: 471875.6.peg.1105
   Rhea 15936; KEGG R02258; MetaNetX MNXR95714

3. Phosphoglycolate Phosphatase (PGLYCP), EC 3.1.3.18
   2-phosphonatoglycolate(3-) + Water → glycolate + hydrogenphosphate  (cytosol)
   Genes: 471875.6.peg.1501 or 471875.6.peg.197 or 471875.6.peg.480
   MetaNetX MNXR4193

4. L(+)-tartrate dehydratase (TARTD), EC 4.2.1.32
   L-tartrate → Water + Oxaloacetate  (cytosol)
   Genes: 471875.6.peg.8 and 471875.6.peg.9
   MetaNetX MNXR8544

5. tartronate semialdehyde reductase irreversible (TRSAR)
   2-Hydroxy-3-oxopropanoate + proton + Nicotinamide adenine dinucleotide - reduced → D-glycerate + Nicotinamide adenine dinucleotide  (cytosol)
   Genes: 471875.6.peg.800

6. tartronate semialdehyde reductase, NADP (TRSARry), EC 1.1.1.60
   2-Hydroxy-3-oxopropanoate + proton + Nicotinamide adenine dinucleotide phosphate - reduced ⇌ D-glycerate + Nicotinamide adenine dinucleotide phosphate  (cytosol)
   Genes: 471875.6.peg.800
   MetaNetX MNXR6034